A KEGG organism pathway
Organism: Cytobacillus spongiae (Prokaryotes > Bacteria > Bacilli > Cytobacillus)
Genes are placed on KEGG's reference pathway by orthology. The organism may not use every step.

## Reaction sequence 1
Step 1: L-Glutamate => N-Acetyl-L-glutamate. Acetyl-CoA + L-Glutamate <=> CoA + N-Acetyl-L-glutamate (R00259, EC 2.3.1.1). Catalysed by glutamate N-acetyltransferase / amino-acid N-acetyltransferase: argJ (LS684_06000).
Step 2: N-Acetyl-L-glutamate => N-Acetyl-L-glutamate 5-phosphate. ATP + N-Acetyl-L-glutamate <=> ADP + N-Acetyl-L-glutamate 5-phosphate (R02649, EC 2.7.2.8). Catalysed by acetylglutamate kinase: argB (LS684_06005).
Step 3: N-Acetyl-L-glutamate 5-phosphate => N-Acetyl-L-glutamate 5-semialdehyde. N-Acetyl-L-glutamate 5-semialdehyde + Orthophosphate + NADP+ <=> N-Acetyl-L-glutamate 5-phosphate + NADPH + H+ (R03443, EC 1.2.1.38). Catalysed by N-acetyl-gamma-glutamyl-phosphate reductase: argC (LS684_05995).
Step 4: N-Acetyl-L-glutamate 5-semialdehyde => N-Acetylornithine. N-Acetylornithine + 2-Oxoglutarate <=> N-Acetyl-L-glutamate 5-semialdehyde + L-Glutamate (R02283, EC 2.6.1.11). Catalysed by acetylornithine/N-succinyldiaminopimelate aminotransferase: LS684_06010.
Step 5: N-Acetylornithine => L-Ornithine. N-Acetylornithine + H2O <=> Acetate + L-Ornithine (R00669, EC 3.5.1.16). Catalysed by acetylornithine deacetylase: LS684_12480, LS684_24040. Alternatively: N-Acetylornithine + L-Glutamate <=> L-Ornithine + N-Acetyl-L-glutamate (R02282, EC 2.3.1.35). Catalysed by glutamate N-acetyltransferase / amino-acid N-acetyltransferase: argJ.

## Reaction sequence 2
Step 1: Carbamoyl phosphate + L-Ornithine => L-Citrulline. Carbamoyl phosphate + L-Ornithine <=> Orthophosphate + L-Citrulline (R01398, EC 2.1.3.3). Catalysed by ornithine carbamoyltransferase: argF (LS684_06025).
Step 2: L-Citrulline + L-Aspartate => N-(L-Arginino)succinate. ATP + L-Citrulline + L-Aspartate <=> AMP + Diphosphate + N-(L-Arginino)succinate (R01954, EC 6.3.4.5). Catalysed by argininosuccinate synthase: LS684_16160.
Step 3: N-(L-Arginino)succinate => L-Arginine + Fumarate. N-(L-Arginino)succinate <=> Fumarate + L-Arginine (R01086, EC 4.3.2.1). Catalysed by argininosuccinate lyase: argH (LS684_16155).

## Reaction sequence 3 (genes listed for only part of it)
Step 1: Ammonia => L-Glutamine. ATP + L-Glutamate + Ammonia <=> ADP + Orthophosphate + L-Glutamine (R00253, EC 6.3.1.2). Catalysed by glutamine synthetase: glnA (LS684_08780), glnA (LS684_20910).
Step 2: L-Glutamine => Carbamoyl phosphate. 2 ATP + L-Glutamine + HCO3- + H2O <=> 2 ADP + Orthophosphate + L-Glutamate + Carbamoyl phosphate (R00575, EC 6.3.5.5). Catalysed by carbamoyl-phosphate synthase large subunit: LS684_06020, carB (LS684_07885); carbamoyl-phosphate synthase small subunit: LS684_06015, LS684_07880.
Step 3: Carbamoyl phosphate => L-Citrulline. Reaction R01398 (argF), as in step 1 of reaction sequence 2.
Step 4: L-Citrulline => N-(L-Arginino)succinate. Reaction R01954 (LS684_16160), as in step 2 of reaction sequence 2.
Step 5: N-(L-Arginino)succinate => L-Arginine. Reaction R01086 (argH), as in step 3 of reaction sequence 2.
Step 6: L-Arginine => CO2 + Ammonia. Reaction R13308. No gene is listed for this step.

## Further reactions
  N-Acetyl-L-citrulline => L-Citrulline. N-Acetyl-L-citrulline + H2O <=> Acetate + L-Citrulline (R09107, EC 3.5.1.16). Catalysed by acetylornithine deacetylase: LS684_12480, LS684_24040.
  L-Arginine => L-Ornithine + Urea. L-Arginine + H2O <=> L-Ornithine + Urea (R00551, EC 3.5.3.1). Catalysed by arginase: rocF (LS684_01000).
  L-Glutamate <=> Ammonia. L-Glutamate + NAD+ + H2O <=> 2-Oxoglutarate + Ammonia + NADH + H+ (R00243, EC 1.4.1.2). Catalysed by glutamate dehydrogenase: LS684_13445, LS684_17190.
  L-Arginine <=> L-Citrulline. 2 L-Arginine + 3 Reduced flavodoxin + 4 Oxygen <=> 2 L-Citrulline + 2 Nitric oxide + 3 Oxidized flavodoxin + 4 H2O (R11711, EC 1.14.14.47). Catalysed by nitric-oxide synthase, bacterial: LS684_10930.
  L-Glutamine => Ammonia. L-Glutamine + H2O <=> L-Glutamate + Ammonia (R00256, EC 3.5.1.2, 6.3.5.5). Catalysed by glutaminase: glsA (LS684_19895); carbamoyl-phosphate synthase large subunit: LS684_06020, carB; carbamoyl-phosphate synthase small subunit: LS684_06015, LS684_07880; phosphoribosylformylglycinamidine synthase subunit PurQ / glutaminase: purQ (LS684_02290).
  2-Oxoglutarate => L-Glutamate. L-Aspartate + 2-Oxoglutarate <=> Oxaloacetate + L-Glutamate (R00355, EC 2.6.1.1). Catalysed by aspartate aminotransferase: LS684_13145.

## Compounds on the reference map, across all species
CO2; Ammonia; L-Glutamate; 2-Oxoglutarate; L-Aspartate; L-Arginine; L-Glutamine; L-Ornithine; Urea; Fumarate; Carbamoyl phosphate; L-Citrulline; N-Acetylornithine; N-Acetyl-L-glutamate; Urea-1-carboxylate; N-Acetyl-L-glutamate 5-semialdehyde; N-(L-Arginino)succinate; N-Acetyl-L-glutamate 5-phosphate; N-Acetyl-L-citrulline; LysW-L-glutamate; LysW-L-glutamyl 5-phosphate; LysW-L-glutamate 5-semialdehyde; LysW-L-ornithine

This pathway is Arginine biosynthesis - Cytobacillus spongiae.
KEGG pathway cspg00220
Class: Metabolism > Amino acid metabolism

## Modules complete in this genome
  Ornithine biosynthesis, glutamate => ornithine (M00028)
  Arginine biosynthesis, ornithine => arginine (M00844)

## Related pathways
  Citrate cycle (TCA cycle); Pyrimidine metabolism; Alanine, aspartate and glutamate metabolism; Arginine and proline metabolism; D-Amino acid metabolism; Nitrogen metabolism
